Organism: Lotus japonicus
Source: MapMan bin assignment (PLAZA 5.0)

Genes assigned to this bin (2):
- Lj1g0017795
- Lj4g0007099

MapMan bin: Protein translocation > chloroplast > inner envelope TIC translocation system > regulatory factor (Tic22)
Identifier: 23.1.3.6
Parent bin: Protein translocation > chloroplast > inner envelope TIC translocation system
